Cobalamine/B12 biosynthesis in Bacillus subtilis sub subtilis 168

Genome GCF_000009045.1 (Bacilli); 4 of 24 orthologous groups present.

- CysG, Uroporphyrinogen-III C-methyltransferase (COG0007; EC 2.1.1.107): BSU_03280 (NP_388210.1, 483 aa), BSU_15610 (NP_389444.1, 257 aa)
- PduO, Cob(II)alamin adenosyltransferase (COG2096; EC 2.5.1.17): BSU_33150 (NP_391195.2, 193 aa)
- SirB, Sirohydrochlorin ferrochelatase (COG2138; EC 4.99.1.3): BSU_15620 (NP_389445.1, 261 aa)
- CbiZ, Adenosylcobinamide hydrolase (COG1865; EC 3.5.1.90): BSU_33160 (NP_391196.1, 442 aa)
Not found in this genome: CobF (COG2243), CobJ (COG1010), CobM (COG2875), CobK (COG2099), CobL (COG2241), CobL (COG2242), CobH (COG2082), CobB (COG1797), CobN (COG1429), CobT2 (COG4547), BtuR (COG2109), CobQ (COG1492), CbiB (COG1270), CobY (COG2266), CobU (COG2087), CobS (COG0368), CbiK (COG4822), CbiG (COG2073), CbiD (COG1903), CobT (COG2038)
